Pathway: Lipoic acid metabolism - Bacillus cereus biovar anthracis CI
KEGG pathway bal00785
Organism: Bacillus cereus biovar anthracis CI (Prokaryotes > Bacteria > Bacilli > Bacillus)
Derived from the reference map by orthology, which does not show that the pathway is active here.
Class: Metabolism > Metabolism of cofactors and vitamins

[Pyruvate oxidation, pyruvate => acetyl-CoA (module M00307, complete in this genome)]
1) Pyruvate + Thiamin diphosphate => 2-(alpha-Hydroxyethyl)thiamine diphosphate. Pyruvate + Thiamin diphosphate <=> 2-(alpha-Hydroxyethyl)thiamine diphosphate + CO2 (R00014, EC 1.2.4.1). Catalysed by pyruvate dehydrogenase E1 component subunit alpha: pdhA (BACI_c39290); pyruvate dehydrogenase E1 component subunit beta: pdhB (BACI_c39280).
2) 2-(alpha-Hydroxyethyl)thiamine diphosphate + Enzyme N6-(lipoyl)lysine <=> [Dihydrolipoyllysine-residue acetyltransferase] S-acetyldihydrolipoyllysine + Thiamin diphosphate (R03270, EC 1.2.4.1). Catalysed by pyruvate dehydrogenase E1 component subunit alpha: pdhA; pyruvate dehydrogenase E1 component subunit beta: pdhB.
3) [Dihydrolipoyllysine-residue acetyltransferase] S-acetyldihydrolipoyllysine => Acetyl-CoA + Enzyme N6-(dihydrolipoyl)lysine. Acetyl-CoA + Enzyme N6-(dihydrolipoyl)lysine <=> CoA + [Dihydrolipoyllysine-residue acetyltransferase] S-acetyldihydrolipoyllysine (R02569, EC 2.3.1.12). Catalysed by pyruvate dehydrogenase E2 component (dihydrolipoyllysine-residue acetyltransferase): BACI_c27360, pdhC (BACI_c39270).
* Alternative to steps 1-3: Pyruvate => Acetyl-CoA. Pyruvate + CoA + NAD+ <=> Acetyl-CoA + CO2 + NADH + H+ (R00209, EC 1.2.1.104). Catalysed by pyruvate dehydrogenase E1 component subunit alpha: pdhA; pyruvate dehydrogenase E1 component subunit beta: pdhB; dihydrolipoyl dehydrogenase: BACI_c27350, pdhD (BACI_c39260), bfmbC (BACI_c41290); pyruvate dehydrogenase E2 component (dihydrolipoyllysine-residue acetyltransferase): BACI_c27360, pdhC.
4) Enzyme N6-(dihydrolipoyl)lysine <=> Enzyme N6-(lipoyl)lysine. Enzyme N6-(dihydrolipoyl)lysine + NAD+ <=> Enzyme N6-(lipoyl)lysine + NADH + H+ (R07618, EC 1.8.1.4). Catalysed by dihydrolipoyl dehydrogenase: BACI_c27350, pdhD, bfmbC.

[Glycine cleavage system (module M00621, complete in this genome)]
1) Glycine + Lipoylprotein <=> [Protein]-S8-aminomethyldihydrolipoyllysine + CO2 (R03425, EC 1.4.4.2). Catalysed by glycine cleavage system P protein (glycine dehydrogenase) subunit 1: BACI_c41930; glycine cleavage system P protein (glycine dehydrogenase) subunit 2: BACI_c41920.
2) [Protein]-S8-aminomethyldihydrolipoyllysine + Tetrahydrofolate <=> Dihydrolipoylprotein + 5,10-Methylenetetrahydrofolate + Ammonia (R04125, EC 2.1.2.10). Catalysed by glycine cleavage system T protein (aminomethyltransferase): BACI_c41940.
3) Dihydrolipoylprotein <=> Lipoylprotein. Dihydrolipoylprotein + NAD+ <=> Lipoylprotein + NADH + H+ (R03815, EC 1.8.1.4). Catalysed by dihydrolipoyl dehydrogenase: BACI_c27350, pdhD, bfmbC.
4) From the substrate of step 2: Glycine + Tetrahydrofolate => Ammonia + 5,10-Methylenetetrahydrofolate. Glycine + Tetrahydrofolate + NAD+ <=> 5,10-Methylenetetrahydrofolate + Ammonia + CO2 + NADH + H+ (R01221, EC 1.4.1.27). Catalysed by glycine cleavage system P protein (glycine dehydrogenase) subunit 1: BACI_c41930; glycine cleavage system P protein (glycine dehydrogenase) subunit 2: BACI_c41920; dihydrolipoyl dehydrogenase: BACI_c27350, pdhD, bfmbC; glycine cleavage system T protein (aminomethyltransferase): BACI_c41940; glycine cleavage system H protein: gcvH (BACI_c49990).

[Lipoic acid biosynthesis, animals and bacteria, octanoyl-ACP => dihydrolipoyl-H => dihydrolipoyl-E2 (module M00883, complete in this genome)]
1) Octanoyl-[acp] => [Glycine cleavage system H]-N6-octanoyl-L-lysine. Octanoyl-[acp] + Glycine cleavage system H <=> [Glycine cleavage system H]-N6-octanoyl-L-lysine + Acyl-carrier protein (R12428, EC 2.3.1.181). Catalysed by lipoyl(octanoyl) transferase: lplA2 (BACI_c41760).
2) [Glycine cleavage system H]-N6-octanoyl-L-lysine => Dihydrolipoylprotein. [Glycine cleavage system H]-N6-octanoyl-L-lysine + [Fe-S] cluster scaffold protein carrying a [4Fe-4S]2+ cluster + 2 S-Adenosyl-L-methionine + 2 Reduced [2Fe-2S] ferredoxin + 8 H+ <=> Dihydrolipoylprotein + [Fe-S] cluster scaffold protein + 2 Hydrogen sulfide + 4 Fe2+ + 2 L-Methionine + 2 5'-Deoxyadenosine + 2 Oxidized [2Fe-2S] ferredoxin (R12424, EC 2.8.1.8). Catalysed by lipoyl synthase: lipA2 (BACI_c49780).
3) Dihydrolipoylprotein => Enzyme N6-(dihydrolipoyl)lysine. Dihydrolipoylprotein + Lipoyl-carrier protein E2 <=> Glycine cleavage system H + Enzyme N6-(dihydrolipoyl)lysine (R12432, EC 2.3.1.204). Catalysed by lipoyl-[GcvH]:protein N-lipoyltransferase: lplA3 (BACI_c53810).

[Further reactions]
* [Lipoyl-carrier protein E2]-N6-octanoyl-L-lysine => Enzyme N6-(dihydrolipoyl)lysine. [Lipoyl-carrier protein E2]-N6-octanoyl-L-lysine + [Fe-S] cluster scaffold protein carrying a [4Fe-4S]2+ cluster + 2 S-Adenosyl-L-methionine + 2 Reduced [2Fe-2S] ferredoxin + 8 H+ <=> Enzyme N6-(dihydrolipoyl)lysine + [Fe-S] cluster scaffold protein + 2 Hydrogen sulfide + 4 Fe2+ + 2 L-Methionine + 2 5'-Deoxyadenosine + 2 Oxidized [2Fe-2S] ferredoxin (R12423, EC 2.8.1.8). Catalysed by lipoyl synthase: lipA2.
* Links Enzyme N6-(dihydrolipoyl)lysine + 2-Methylpropanoyl-CoA and [Dihydrolipoyllysine-residue (2-methylpropanoyl)transferase] S-(2-methylpropanoyl)dihydrolipoyllysine. 2-Methylpropanoyl-CoA + Enzyme N6-(dihydrolipoyl)lysine <=> CoA + [Dihydrolipoyllysine-residue (2-methylpropanoyl)transferase] S-(2-methylpropanoyl)dihydrolipoyllysine (R02662, EC 2.3.1.168). Catalysed by 2-oxoisovalerate dehydrogenase E2 component (dihydrolipoyl transacylase): BACI_c41260.
* Links Enzyme N6-(dihydrolipoyl)lysine + (S)-2-Methylbutanoyl-CoA and [Dihydrolipoyllysine-residue (2-methylpropanoyl)transferase] S-(2-methylbutanoyl)dihydrolipoyllysine. (S)-2-Methylbutanoyl-CoA + Enzyme N6-(dihydrolipoyl)lysine <=> CoA + [Dihydrolipoyllysine-residue (2-methylpropanoyl)transferase] S-(2-methylbutanoyl)dihydrolipoyllysine (R03174, EC 2.3.1.168). Catalysed by 2-oxoisovalerate dehydrogenase E2 component (dihydrolipoyl transacylase): BACI_c41260.
* Links Enzyme N6-(dihydrolipoyl)lysine + 3-Methylbutanoyl-CoA and [Dihydrolipoyllysine-residue (2-methylpropanoyl)transferase] S-(3-methylbutanoyl)dihydrolipoyllysine. 3-Methylbutanoyl-CoA + Enzyme N6-(dihydrolipoyl)lysine <=> CoA + [Dihydrolipoyllysine-residue (2-methylpropanoyl)transferase] S-(3-methylbutanoyl)dihydrolipoyllysine (R04097, EC 2.3.1.168). Catalysed by 2-oxoisovalerate dehydrogenase E2 component (dihydrolipoyl transacylase): BACI_c41260.
* 2-Oxoglutarate + Thiamin diphosphate => 3-Carboxy-1-hydroxypropyl-ThPP. 2-Oxoglutarate + Thiamin diphosphate <=> 3-Carboxy-1-hydroxypropyl-ThPP + CO2 (R00621, EC 1.2.4.2). Catalysed by 2-oxoglutarate dehydrogenase E1 component: odhA (BACI_c12950).
* 3-Carboxy-1-hydroxypropyl-ThPP + Enzyme N6-(lipoyl)lysine <=> [Dihydrolipoyllysine-residue succinyltransferase] S-succinyldihydrolipoyllysine + Thiamin diphosphate (R03316, EC 1.2.4.2). Catalysed by 2-oxoglutarate dehydrogenase E1 component: odhA.
* Links Thiamin diphosphate + 3-Methyl-2-oxobutanoic acid and 2-Methyl-1-hydroxypropyl-ThPP. 3-Methyl-2-oxobutanoic acid + Thiamin diphosphate <=> 2-Methyl-1-hydroxypropyl-ThPP + CO2 (R07599, EC 1.2.4.4). Catalysed by 2-oxoisovalerate dehydrogenase E1 component subunit alpha: bfmbAa (BACI_c41280); 2-oxoisovalerate dehydrogenase E1 component subunit beta: bfmbAb (BACI_c41270).
* Links 2-Methyl-1-hydroxypropyl-ThPP + Enzyme N6-(lipoyl)lysine and Thiamin diphosphate + [Dihydrolipoyllysine-residue (2-methylpropanoyl)transferase] S-(2-methylpropanoyl)dihydrolipoyllysine. 2-Methyl-1-hydroxypropyl-ThPP + Enzyme N6-(lipoyl)lysine <=> [Dihydrolipoyllysine-residue (2-methylpropanoyl)transferase] S-(2-methylpropanoyl)dihydrolipoyllysine + Thiamin diphosphate (R07600, EC 1.2.4.4). Catalysed by 2-oxoisovalerate dehydrogenase E1 component subunit alpha: bfmbAa; 2-oxoisovalerate dehydrogenase E1 component subunit beta: bfmbAb.
* Links Thiamin diphosphate + 4-Methyl-2-oxopentanoate and 3-Methyl-1-hydroxybutyl-ThPP. 4-Methyl-2-oxopentanoate + Thiamin diphosphate <=> 3-Methyl-1-hydroxybutyl-ThPP + CO2 (R07601, EC 1.2.4.4). Catalysed by 2-oxoisovalerate dehydrogenase E1 component subunit alpha: bfmbAa; 2-oxoisovalerate dehydrogenase E1 component subunit beta: bfmbAb.
* Links 3-Methyl-1-hydroxybutyl-ThPP + Enzyme N6-(lipoyl)lysine and Thiamin diphosphate + [Dihydrolipoyllysine-residue (2-methylpropanoyl)transferase] S-(3-methylbutanoyl)dihydrolipoyllysine. 3-Methyl-1-hydroxybutyl-ThPP + Enzyme N6-(lipoyl)lysine <=> [Dihydrolipoyllysine-residue (2-methylpropanoyl)transferase] S-(3-methylbutanoyl)dihydrolipoyllysine + Thiamin diphosphate (R07602, EC 1.2.4.4). Catalysed by 2-oxoisovalerate dehydrogenase E1 component subunit alpha: bfmbAa; 2-oxoisovalerate dehydrogenase E1 component subunit beta: bfmbAb.
* Links Thiamin diphosphate + (S)-3-Methyl-2-oxopentanoic acid and 2-Methyl-1-hydroxybutyl-ThPP. (S)-3-Methyl-2-oxopentanoic acid + Thiamin diphosphate <=> 2-Methyl-1-hydroxybutyl-ThPP + CO2 (R07603, EC 1.2.4.4). Catalysed by 2-oxoisovalerate dehydrogenase E1 component subunit alpha: bfmbAa; 2-oxoisovalerate dehydrogenase E1 component subunit beta: bfmbAb.
* Links 2-Methyl-1-hydroxybutyl-ThPP + Enzyme N6-(lipoyl)lysine and Thiamin diphosphate + [Dihydrolipoyllysine-residue (2-methylpropanoyl)transferase] S-(2-methylbutanoyl)dihydrolipoyllysine. 2-Methyl-1-hydroxybutyl-ThPP + Enzyme N6-(lipoyl)lysine <=> [Dihydrolipoyllysine-residue (2-methylpropanoyl)transferase] S-(2-methylbutanoyl)dihydrolipoyllysine + Thiamin diphosphate (R07604, EC 1.2.4.4). Catalysed by 2-oxoisovalerate dehydrogenase E1 component subunit alpha: bfmbAa; 2-oxoisovalerate dehydrogenase E1 component subunit beta: bfmbAb.
* [Dihydrolipoyllysine-residue succinyltransferase] S-glutaryldihydrolipoyllysine => Enzyme N6-(dihydrolipoyl)lysine + Glutaryl-CoA. Glutaryl-CoA + Enzyme N6-(dihydrolipoyl)lysine <=> CoA + [Dihydrolipoyllysine-residue succinyltransferase] S-glutaryldihydrolipoyllysine (R02571, EC 2.3.1.61). Catalysed by 2-oxoglutarate dehydrogenase E2 component (dihydrolipoamide succinyltransferase): odhB (BACI_c12940).
* [Dihydrolipoyllysine-residue succinyltransferase] S-succinyldihydrolipoyllysine => Succinyl-CoA + Enzyme N6-(dihydrolipoyl)lysine. Succinyl-CoA + Enzyme N6-(dihydrolipoyl)lysine <=> CoA + [Dihydrolipoyllysine-residue succinyltransferase] S-succinyldihydrolipoyllysine (R02570, EC 2.3.1.61). Catalysed by 2-oxoglutarate dehydrogenase E2 component (dihydrolipoamide succinyltransferase): odhB.
* (R)-Lipoate => Lipoyl-AMP. ATP + (R)-Lipoate <=> Diphosphate + Lipoyl-AMP (R07770, EC 6.3.1.20). Catalysed by lipoate---protein ligase: lplA1 (BACI_c11260).
* Octanoic acid => [Lipoyl-carrier protein E2]-N6-octanoyl-L-lysine. ATP + Octanoic acid + Lipoyl-carrier protein E2 <=> [Lipoyl-carrier protein E2]-N6-octanoyl-L-lysine + AMP + Diphosphate (R12429, EC 6.3.1.20). Catalysed by lipoate---protein ligase: lplA1.
* (R)-Lipoate => Lipoylprotein. ATP + (R)-Lipoate + Glycine cleavage system H <=> Lipoylprotein + AMP + Diphosphate (R12433, EC 6.3.1.20). Catalysed by lipoate---protein ligase: lplA1.
* Dihydrolipoate => Dihydrolipoyl-AMP. ATP + Dihydrolipoate <=> Dihydrolipoyl-AMP + Diphosphate (R12434). Catalysed by lipoate---protein ligase: lplA1.
* (R)-Lipoate => Enzyme N6-(lipoyl)lysine. ATP + (R)-Lipoate + Lipoyl-carrier protein E2 <=> Enzyme N6-(lipoyl)lysine + AMP + Diphosphate (R12449, EC 6.3.1.20). Catalysed by lipoate---protein ligase: lplA1.

[Modules complete in this genome]
* Glycine cleavage system (M00621)
* Pyruvate oxidation, pyruvate => acetyl-CoA (M00307)
* Lipoic acid biosynthesis, animals and bacteria, octanoyl-ACP => dihydrolipoyl-H => dihydrolipoyl-E2 (M00883)
